Glycerolipid metabolism - Streptomyces sediminicola SCSIO 75703
KEGG pathway ssel00561
Organism: Streptomyces sediminicola SCSIO 75703
Genes are placed on KEGG's reference pathway by orthology. The organism may not use every step.
Only part of this genome's gene assignments is listed here.
Class: Metabolism > Lipid metabolism

Reactions
* Glycerol => sn-Glycerol 3-phosphate. ATP + Glycerol <=> ADP + sn-Glycerol 3-phosphate (R00847, EC 2.7.1.30). Catalysed by glycerol kinase: glpK (VM636_12935), glpK (VM636_24370).
* Glycerone => Glycerone phosphate. Phosphoenolpyruvate + Glycerone <=> Pyruvate + Glycerone phosphate (R01012, EC 2.7.1.121). Catalysed by phosphoenolpyruvate---glycerone phosphotransferase subunit DhaK: dhaK (VM636_27990).
